Folate Metabolism in Sulfuritalea hydrogenivorans sk43H DSM 22779
Subsystem of EMBL GEMs Sulfuritalea hydrogenivorans sk43H DSM 22779, a genome-scale metabolic model of Sulfuritalea hydrogenivorans sk43H DSM 22779. It holds 10 reactions and 11 genes.
The model file names no subsystems; reactions are grouped by the subsystem or pathway that their identifiers have in BiGG, VMH, KEGG or MetaCyc, so a group may be only a fragment of its pathway.

1. Folate reductase, EC 1.5.1.3
   Nicotinamide adenine dinucleotide phosphate - reduced + Folate → 7,8-Dihydrofolate + Nicotinamide adenine dinucleotide phosphate  (cytosol)
   Genes: WP_041100601.1

2. Glycolaldehyde dehydrogenase, EC 1.2.1.21
   Glycolaldehyde + H2O + Nicotinamide adenine dinucleotide → Glycolate + 2 H+ + Nicotinamide adenine dinucleotide - reduced  (cytosol)

3. Aminomethyltransferase, EC 2.1.2.10
   5-Formyltetrahydrofolate + H+ → H2O + 5,10-Methenyltetrahydrofolate  (cytosol)
   Genes: WP_041101171.1

4. Methenyltetrahydrofolate cyclohydrolase, EC 3.5.4.9
   H2O + 5,10-Methenyltetrahydrofolate ⇌ 10-Formyltetrahydrofolate + H+  (cytosol)
   Genes: WP_041100351.1

5. Formyltetrahydrofolate deformylase, EC 3.5.1.10
   10-Formyltetrahydrofolate + H2O → Formate + H+ + 5,6,7,8-Tetrahydrofolate  (cytosol)
   Genes: WP_041096571.1

6. Glycine Cleavage System, EC 2.1.2.10
   Glycine + Nicotinamide adenine dinucleotide + 5,6,7,8-Tetrahydrofolate → CO2 + 5,10-Methylenetetrahydrofolate + Nicotinamide adenine dinucleotide - reduced + Ammonium  (cytosol)
   Genes: (WP_041097179.1 and WP_041097849.1 and WP_041097863.1 and WP_041097872.1) or (WP_041097849.1 and WP_041097863.1 and WP_041097872.1 and WP_041098696.1)

7. Methylenetetrahydrofolate dehydrogenase (NADP), EC 1.5.1.5
   5,10-Methylenetetrahydrofolate + Nicotinamide adenine dinucleotide phosphate ⇌ 5,10-Methenyltetrahydrofolate + Nicotinamide adenine dinucleotide phosphate - reduced  (cytosol)
   Genes: WP_041100351.1

8. Tetrahydrofolate aminomethyltransferase, EC 2.1.2.10
   H2O + 5,10-Methenyltetrahydrofolate → 5-Formyltetrahydrofolate + H+  (cytosol)
   Genes: WP_041097123.1

9. 5 formethyltetrahydrofolate cyclo ligase, EC 6.3.3.2
   5-Formyltetrahydrofolate + ATP → ADP + 5,10-Methenyltetrahydrofolate + Phosphate  (cytosol)
   Genes: WP_041101171.1

10. 5 10 methylenetetrahydrofolatereductase  NADPH, EC 1.5.1.20
   2 H+ + 5,10-Methylenetetrahydrofolate + Nicotinamide adenine dinucleotide phosphate - reduced → 5-Methyltetrahydrofolate + Nicotinamide adenine dinucleotide phosphate  (cytosol)
   Genes: WP_041100751.1